A KEGG organism pathway
Organism: Pogonomyrmex barbatus (red harvester ant) (Eukaryotes > Animals > Insects > Hymenoptera)
The steps and any description are KEGG's general ones. This genome's genes are matched to them by orthology.

Reactions:
  Riboflavin => FMN. ATP + Riboflavin <=> ADP + FMN (R00549, EC 2.7.1.26). Catalysed by riboflavin kinase: Rfk (105425684).
  FMN => FAD. ATP + FMN <=> Diphosphate + FAD (R00161, EC 2.7.7.2). Catalysed by FAD synthetase: 105425467, 105429981.
  FMN => Riboflavin. FMN + H2O <=> Riboflavin + Orthophosphate (R00548, EC 3.1.3.2). Catalysed by low molecular weight phosphotyrosine protein phosphatase: 105433050, 105433051; lysosomal acid phosphatase: 105427182.
  Riboflavin => Reduced riboflavin. Reduced riboflavin + NADP+ <=> Riboflavin + NADPH + H+ (R05707, EC 1.5.1.30). Catalysed by biliverdin reductase / flavin reductase: 105426660.
  FAD => FADH2. FAD + NADPH + H+ <=> FADH2 + NADP+ (R09520, EC 1.5.1.30). Catalysed by biliverdin reductase / flavin reductase: 105426660.

Name of this pathway: Riboflavin metabolism - Pogonomyrmex barbatus (red harvester ant)
KEGG pathway pbar00740
Class: Metabolism > Metabolism of cofactors and vitamins
